A KEGG organism pathway
Organism: Clostridium acetobutylicum EA 2018 (Prokaryotes > Bacteria > Clostridia > Clostridium)
Genes are placed on KEGG's reference pathway by orthology. The organism may not use every step.

Reaction sequence 1
Step 1: Acetyl-CoA <=> Acetyl phosphate. Acetyl-CoA + Orthophosphate <=> CoA + Acetyl phosphate (R00230, EC 2.3.1.8). Catalysed by phosphate acetyltransferase: eutD (CEA_G1755).
Step 2: Acetyl phosphate <=> Acetate. ATP + Acetate <=> ADP + Acetyl phosphate (R00315, EC 2.7.2.1). Catalysed by acetate kinase: askA (CEA_G1756).

Name of this pathway: Taurine and hypotaurine metabolism - Clostridium acetobutylicum EA 2018
KEGG pathway cay00430
Class: Metabolism > Metabolism of other amino acids

Modules complete in this genome
  Phosphate acetyltransferase-acetate kinase pathway, acetyl-CoA => acetate (M00579)
